Organism: Hazenella coriacea. Proteins placed by automatic annotation (unreviewed entries).

Other members. Genes: EDD58_1152 (A0A4R3L3G8)

Pathway: hopanoid biosynthesis (secondary metabolite biosynthesis) in Hazenella coriacea.
